Protein processing in endoplasmic reticulum - Marinimicrobium sp. C6131
KEGG pathway mke04141
Organism: Marinimicrobium sp. C6131 (Prokaryotes > Bacteria > other Gammaproteobacteria > Marinimicrobium)
Projected from a reference pathway through KEGG orthologs, so not all of it need apply to this organism.
Class: Genetic Information Processing > Folding, sorting and degradation

The endoplasmic reticulum (ER) is a subcellular organelle where proteins are folded with the help of lumenal chaperones. Newly synthesized peptides enter the ER via the sec61 pore and are glycosylated. Correctly folded proteins are packaged into transport vesicles that shuttle them to the Golgi complex. Misfolded proteins are retained within the ER lumen in complex with molecular chaperones. Proteins that are terminally misfolded bind to BiP and are directed toward degradation through the proteasome in a process called ER-associated degradation (ERAD). Accumulation of misfolded proteins in the ER causes ER stress and activates a signaling pathway called the unfolded protein response (UPR). In certain severe situations, however, the protective mechanisms activated by the UPR are not sufficient to restore normal ER function and cells die by apoptosis.

## Genes
- htpG (OOT55_06375): molecular chaperone HtpG [K04079]
- OOT55_09485: Hsp20/alpha crystallin family protein [K13993]
